Organism: Thalassotalea agarivorans. Proteins placed by automatic annotation (unreviewed entries).

Sub-pathway: ADP-L-glycero-beta-D-manno-heptose from D-glycero-beta-D-manno-heptose 7-phosphate
Step 1 of 4: D-glycero-beta-D-manno-heptose-7-phosphate kinase (EC 2.7.1.167); D-glycero-beta-D-manno-heptose 1-phosphate adenylyltransferase (EC 2.7.7.70). Genes: hldE (SAMN05660429_02917, A0A1I0HVI7)
  D-glycero-beta-D-manno-heptose 7-phosphate + ATP = D-glycero-beta-D-manno-heptose 1,7-bisphosphate + ADP + H(+) [RHEA:27473]
  D-glycero-beta-D-manno-heptose 1-phosphate + ATP + H(+) = ADP-D-glycero-beta-D-manno-heptose + diphosphate [RHEA:27465]

Pathway: ADP-L-glycero-beta-D-manno-heptose biosynthesis (nucleotide-sugar biosynthesis) in Thalassotalea agarivorans.
